# Cellular respiration > oxidative phosphorylation > ATP synthase complex > peripheral MF1 subcomplex > subunit delta_

Organism: Aegilops tauschii
Source: MapMan bin assignment (PLAZA 5.0)

Genes assigned to this bin (1):
- AET2Gv20531400

Identifier: 2.4.6.2.5
Parent bin: Cellular respiration > oxidative phosphorylation > ATP synthase complex > peripheral MF1 subcomplex
